# Nucleotide excision repair - Acinetobacter towneri
KEGG pathway atg03420
Organism: Acinetobacter towneri (Prokaryotes > Bacteria > other Gammaproteobacteria > Acinetobacter)
Genes are placed on KEGG's reference pathway by orthology. The organism may not use every step.
Class: Genetic Information Processing > Replication and repair

## Genes
mfd (J4G44_08350): transcription-repair coupling factor [K03723; EC 5.6.2.4]
uvrA (J4G44_03075): excinuclease ABC subunit UvrA [K03701]
uvrB (J4G44_07000): excinuclease ABC subunit UvrB [K03702]
uvrC (J4G44_03905): excinuclease ABC subunit UvrC [K03703]
J4G44_04620: ATP-dependent helicase [K03657; EC 5.6.2.4]
polA (J4G44_12365): DNA polymerase I [K02335; EC 2.7.7.7]
ligA (J4G44_05400): NAD-dependent DNA ligase LigA [K01972; EC 6.5.1.2]
